A KEGG organism pathway
Organism: Geotalea uraniireducens (Prokaryotes > Bacteria > Thermodesulfobacteriota > Geotalea)
Genes are placed on KEGG's reference pathway by orthology. The organism may not use every step.

Reaction sequence 1 (genes listed for only part of it):
1) D-Glyceraldehyde 3-phosphate + Pyruvate <=> 1-Deoxy-D-xylulose 5-phosphate. Pyruvate + D-Glyceraldehyde 3-phosphate <=> 1-Deoxy-D-xylulose 5-phosphate + CO2 (R05636, EC 2.2.1.7). Catalysed by 1-deoxy-D-xylulose-5-phosphate synthase: Gura_1018, Gura_2175.
2) 1-Deoxy-D-xylulose 5-phosphate => 2-C-Methyl-D-erythritol 4-phosphate. 2-C-Methyl-D-erythritol 4-phosphate + NADP+ <=> 1-Deoxy-D-xylulose 5-phosphate + NADPH + H+ (R05688, EC 1.1.1.267). Catalysed by 1-deoxy-D-xylulose-5-phosphate reductoisomerase: Gura_3727.
3) 2-C-Methyl-D-erythritol 4-phosphate => 4-(Cytidine 5'-diphospho)-2-C-methyl-D-erythritol. 2-C-Methyl-D-erythritol 4-phosphate + CTP <=> 4-(Cytidine 5'-diphospho)-2-C-methyl-D-erythritol + Diphosphate (R05633, EC 2.7.7.60). Catalysed by 2-C-methyl-D-erythritol 4-phosphate cytidylyltransferase: Gura_4163.
4) 4-(Cytidine 5'-diphospho)-2-C-methyl-D-erythritol => 2-Phospho-4-(cytidine 5'-diphospho)-2-C-methyl-D-erythritol. 4-(Cytidine 5'-diphospho)-2-C-methyl-D-erythritol + ATP <=> 2-Phospho-4-(cytidine 5'-diphospho)-2-C-methyl-D-erythritol + ADP (R05634, EC 2.7.1.148). Catalysed by 4-diphosphocytidyl-2-C-methyl-D-erythritol kinase: Gura_3683.
5) 2-Phospho-4-(cytidine 5'-diphospho)-2-C-methyl-D-erythritol => 2-C-Methyl-D-erythritol 2,4-cyclodiphosphate. 2-Phospho-4-(cytidine 5'-diphospho)-2-C-methyl-D-erythritol <=> 2-C-Methyl-D-erythritol 2,4-cyclodiphosphate + CMP (R05637, EC 4.6.1.12). Catalysed by 2-C-methyl-D-erythritol 2,4-cyclodiphosphate synthase: Gura_4164.
6) 2-C-Methyl-D-erythritol 2,4-cyclodiphosphate => 1-Hydroxy-2-methyl-2-butenyl 4-diphosphate. 2-C-Methyl-D-erythritol 2,4-cyclodiphosphate + 2 Reduced ferredoxin <=> 1-Hydroxy-2-methyl-2-butenyl 4-diphosphate + H2O + 2 Oxidized ferredoxin (R08689, EC 1.17.7.1). Catalysed by (E)-4-hydroxy-3-methylbut-2-enyl-diphosphate synthase: Gura_2799. Alternatively: 1-Hydroxy-2-methyl-2-butenyl 4-diphosphate + H2O + Oxidized flavodoxin <=> 2-C-Methyl-D-erythritol 2,4-cyclodiphosphate + Reduced flavodoxin (R10859, EC 1.17.7.3). Catalysed by (E)-4-hydroxy-3-methylbut-2-enyl-diphosphate synthase: Gura_2799.
7) 1-Hydroxy-2-methyl-2-butenyl 4-diphosphate => Isopentenyl diphosphate. 1-Hydroxy-2-methyl-2-butenyl 4-diphosphate + 2 Reduced ferredoxin + 2 H+ <=> Isopentenyl diphosphate + 2 Oxidized ferredoxin + H2O (R05884, EC 1.17.7.4). Catalysed by 4-hydroxy-3-methylbut-2-en-1-yl diphosphate reductase: Gura_1466.
8) Isopentenyl diphosphate <=> Dimethylallyl diphosphate. Reaction R01123. No gene is listed for this step.

Reaction sequence 2:
1) Dimethylallyl diphosphate + Isopentenyl diphosphate => Geranyl diphosphate. Dimethylallyl diphosphate + Isopentenyl diphosphate <=> Diphosphate + Geranyl diphosphate (R01658, EC 2.5.1.1). Catalysed by geranylgeranyl diphosphate synthase, type II: Gura_2176.
2) Geranyl diphosphate + Isopentenyl diphosphate => trans,trans-Farnesyl diphosphate. Geranyl diphosphate + Isopentenyl diphosphate <=> Diphosphate + trans,trans-Farnesyl diphosphate (R02003, EC 2.5.1.10). Catalysed by geranylgeranyl diphosphate synthase, type II: Gura_2176.
3) trans,trans-Farnesyl diphosphate + Isopentenyl diphosphate => Geranylgeranyl diphosphate. trans,trans-Farnesyl diphosphate + Isopentenyl diphosphate <=> Diphosphate + Geranylgeranyl diphosphate (R02061, EC 2.5.1.29). Catalysed by geranylgeranyl diphosphate synthase, type II: Gura_2176.

Further reactions:
  Acetyl-CoA <=> Acetoacetyl-CoA. 2 Acetyl-CoA <=> CoA + Acetoacetyl-CoA (R00238, EC 2.3.1.9). Catalysed by acetyl-CoA C-acetyltransferase: Gura_3043, Gura_4354.
  trans-Anhydromevalonate 5-phosphate => Isopentenyl phosphate. trans-Anhydromevalonate 5-phosphate <=> Isopentenyl phosphate + CO2 (R12895, EC 4.1.1.126). Catalysed by flavin prenyltransferase: Gura_4283.
  1-Hydroxy-2-methyl-2-butenyl 4-diphosphate => Dimethylallyl diphosphate. Dimethylallyl diphosphate + 2 Oxidized ferredoxin + H2O <=> 1-Hydroxy-2-methyl-2-butenyl 4-diphosphate + 2 Reduced ferredoxin + 2 H+ (R08210, EC 1.17.7.4). Catalysed by 4-hydroxy-3-methylbut-2-en-1-yl diphosphate reductase: Gura_1466.
  trans,trans-Farnesyl diphosphate => di-trans,poly-cis-Undecaprenyl diphosphate. trans,trans-Farnesyl diphosphate + 8 Isopentenyl diphosphate <=> di-trans,poly-cis-Undecaprenyl diphosphate + 8 Diphosphate (R06447, EC 2.5.1.31). Catalysed by undecaprenyl diphosphate synthase: Gura_3729.
  trans,trans-Farnesyl diphosphate => all-trans-Octaprenyl diphosphate. trans,trans-Farnesyl diphosphate + 5 Isopentenyl diphosphate <=> all-trans-Octaprenyl diphosphate + 5 Diphosphate (R09248, EC 2.5.1.90). Catalysed by octaprenyl-diphosphate synthase: Gura_3743.
  S-Farnesyl protein => Protein C-terminal S-farnesyl-L-cysteine. S-Farnesyl protein + H2O <=> Protein C-terminal S-farnesyl-L-cysteine + Peptide (R09845, EC 3.4.24.84). Catalysed by STE24 endopeptidase: Gura_0671.

The pathway described above: Terpenoid backbone biosynthesis - Geotalea uraniireducens
KEGG pathway gur00900
Class: Metabolism > Metabolism of terpenoids and polyketides
